# Tryptophan metabolism - Chroococcidiopsis thermalis
KEGG pathway cthe00380
Organism: Chroococcidiopsis thermalis (Prokaryotes > Bacteria > Cyanobacteriota > Chroococcidiopsis)
The steps and any description are KEGG's general ones. This genome's genes are matched to them by orthology.
Class: Metabolism > Amino acid metabolism

[Reactions]
- L-Tryptophan => L-Formylkynurenine. L-Tryptophan + Oxygen <=> L-Formylkynurenine (R00678, EC 1.13.11.11). Catalysed by tryptophan 2,3-dioxygenase: Chro_1533.
- 3-Hydroxyanthranilate => Cinnavalininate. 2 3-Hydroxyanthranilate + 4 Oxygen <=> Cinnavalininate + 2 Superoxide + 2 Hydrogen peroxide + 2 H+ (R02670, EC 1.11.1.21). Catalysed by catalase-peroxidase: Chro_4243.
- Indole-3-acetaldehyde => Indole-3-acetate. Indole-3-acetaldehyde + NAD+ + H2O <=> Indole-3-acetate + NADH + H+ (R02678, EC 1.2.1.3). Catalysed by aldehyde dehydrogenase (NAD+): Chro_5499.
- (Indol-3-yl)acetamide => Indole-3-acetate. (Indol-3-yl)acetamide + H2O <=> Indole-3-acetate + Ammonia (R03096, EC 3.5.1.4). Catalysed by amidase: Chro_1218, Chro_1990.
- 3-Hydroxykynurenamine => 4,8-Dihydroxyquinoline. 3-Hydroxykynurenamine + Oxygen <=> 4,8-Dihydroxyquinoline + Ammonia + Hydrogen peroxide (R04907, EC 1.4.3.4). Catalysed by monoamine oxidase: Chro_0634, Chro_0672, Chro_2389, Chro_4351.
- 2-Oxoadipate => Glutaryl-CoA. 2-Oxoadipate + CoA + NAD+ <=> Glutaryl-CoA + CO2 + NADH + H+ (R01933, EC 1.2.1.-). Catalysed by dihydrolipoyl dehydrogenase: Chro_2880.
- 5-Hydroxykynurenamine => 4,6-Dihydroxyquinoline. 5-Hydroxykynurenamine + H2O + Oxygen <=> 4,6-Dihydroxyquinoline + Ammonia + Hydrogen peroxide + H2O (R04908, EC 1.4.3.4). Catalysed by monoamine oxidase: Chro_0634, Chro_0672, Chro_2389, Chro_4351.
- Serotonin => 5-Hydroxyindoleacetaldehyde. Serotonin + H2O + Oxygen <=> 5-Hydroxyindoleacetaldehyde + Ammonia + Hydrogen peroxide (R02908, EC 1.4.3.4). Catalysed by monoamine oxidase: Chro_0634, Chro_0672, Chro_2389, Chro_4351.
- 5-Hydroxyindoleacetaldehyde => 5-Hydroxyindoleacetate. 5-Hydroxyindoleacetaldehyde + NAD+ + H2O <=> 5-Hydroxyindoleacetate + H+ + NADH (R04903, EC 1.2.1.3). Catalysed by aldehyde dehydrogenase (NAD+): Chro_5499.
- Tryptamine => Indole-3-acetaldehyde. Tryptamine + H2O + Oxygen <=> Indole-3-acetaldehyde + Ammonia + Hydrogen peroxide (R02173, EC 1.4.3.4). Catalysed by monoamine oxidase: Chro_0634, Chro_0672, Chro_2389, Chro_4351.

[Compounds on the reference map, across all species]
Acetyl-CoA; L-Tryptophan; Anthranilate; 2-Oxoadipate; L-Kynurenine; Indolepyruvate; Acetoacetyl-CoA; Tryptamine; Indole; Glutaryl-CoA; 3-Hydroxyanthranilate; Indole-3-acetaldehyde; 5-Hydroxy-L-tryptophan; Serotonin; Crotonoyl-CoA; Indole-3-acetate; Indole-3-ethanol; N-Acetylserotonin; 7,8-Dihydroxykynurenate; (S)-3-Hydroxybutanoyl-CoA; 7,8-Dihydro-7,8-dihydroxykynurenate; 4-(2-Aminophenyl)-2,4-dioxobutanoate; Melatonin; 4-Hydroxy-2-quinolinecarboxylic acid; 2-Aminophenol; 2-Aminophenoxazin-3-one; N-Acetylisatin; 2-Aminomuconate; N-Acetylindoxyl; Xanthurenic acid; (Indol-3-yl)acetamide; L-Formylkynurenine; 2,3-Dihydroxyindole; Indole-3-acetaldehyde oxime; 3-Indoleacetonitrile; 3-Hydroxy-L-kynurenine; (Indol-3-yl)glycolaldehyde; gamma-Oxalocrotonate; 2-Formylaminobenzaldehyde; Quinolinate; 2-Aminomuconate semialdehyde; 2-Amino-3-carboxymuconate semialdehyde; 5-Hydroxyindoleacetaldehyde; 5-Hydroxyindoleacetate; 3-Hydroxykynurenamine; 4,8-Dihydroxyquinoline; 5-Hydroxykynurenamine; 4,6-Dihydroxyquinoline; Cinnavalininate; 5-(3'-Carboxy-3'-oxopropenyl)-4,6-dihydroxypicolinate; Formyl-N-acetyl-5-methoxykynurenamine; 6-Hydroxymelatonin; 3-Methylindolepyruvate; 4-(2-Amino-3-hydroxyphenyl)-2,4-dioxobutanoate; 5-Hydroxyindolepyruvate; Formyl-5-hydroxykynurenamine; 5-Hydroxy-N-formylkynurenine; 5-Hydroxykynurenine; 4-(2-Amino-5-hydroxyphenyl)-2,4-dioxobutanoate; Formylanthranilate; 5-(2'-Formylethyl)-4,6-dihydroxypicolinate; 5-(2'-Carboxyethyl)-4,6-dihydroxypicolinate; 5-(3'-Carboxy-3'-oxopropyl)-4,6-dihydroxypicolinate; Indoxyl; 5-Methoxytryptamine; 5-Methoxyindoleacetate; 6-Hydroxykynurenate; 8-Methoxykynurenate; 3-Methoxyanthranilate; 5-Hydroxyindoleacetylglycine; 3-Methyldioxyindole; 2-Formaminobenzoylacetate; Glucobrassicin; N-Methylserotonin; N-Methyltryptamine; Skatole; Picolinic acid; Indolylmethylthiohydroximate; Indolylmethyl-desulfoglucosinolate; S-(Indolylmethylthiohydroximoyl)-L-cysteine; N-Hydroxyl-tryptamine; (R)-(Indol-3-yl)lactate; 2-Oxoindole-3-acetate; Didemethylasterriquinone D

[Related pathways]
- Glycolysis / Gluconeogenesis; Benzoate degradation; Phenylalanine, tyrosine and tryptophan biosynthesis; Aminobenzoate degradation; Nicotinate and nicotinamide metabolism
